A KEGG organism pathway
Organism: Sphaerobacter thermophilus (Prokaryotes > Bacteria > Thermomicrobiota > Sphaerobacter)
The steps and any description are KEGG's general ones. This genome's genes are matched to them by orthology.

[Reactions]
- (S)-2-Hydroxyglutarate => 2-Oxoglutarate. (S)-2-Hydroxyglutarate + Quinone <=> 2-Oxoglutarate + Hydroquinone (R12217, EC 1.1.5.13). Catalysed by (S)-2-hydroxyglutarate dehydrogenase: Sthe_1858.
- Crotonoyl-CoA => (S)-3-Hydroxybutanoyl-CoA. (S)-3-Hydroxybutanoyl-CoA <=> Crotonoyl-CoA + H2O (R03026, EC 4.2.1.17). Catalysed by enoyl-CoA hydratase: Sthe_2576.
- Acetoacetyl-CoA => Acetyl-CoA. 2 Acetyl-CoA <=> CoA + Acetoacetyl-CoA (R00238, EC 2.3.1.9). Catalysed by acetyl-CoA C-acetyltransferase: Sthe_0112.
- [Dihydrolipoyllysine-residue succinyltransferase] S-glutaryldihydrolipoyllysine => Glutaryl-CoA. Glutaryl-CoA + Enzyme N6-(dihydrolipoyl)lysine <=> CoA + [Dihydrolipoyllysine-residue succinyltransferase] S-glutaryldihydrolipoyllysine (R02571, EC 2.3.1.61). Catalysed by 2-oxoglutarate dehydrogenase E2 component (dihydrolipoamide succinyltransferase): Sthe_2057.
- Enzyme N6-(dihydrolipoyl)lysine => Enzyme N6-(lipoyl)lysine. Enzyme N6-(dihydrolipoyl)lysine + NAD+ <=> Enzyme N6-(lipoyl)lysine + NADH + H+ (R07618, EC 1.8.1.4). Catalysed by dihydrolipoyl dehydrogenase: Sthe_3478.

Name of this pathway: Lysine degradation - Sphaerobacter thermophilus
KEGG pathway sti00310
Class: Metabolism > Amino acid metabolism
